Carbon fixation pathways in prokaryotes - Agromyces intestinalis
KEGG pathway ail00720
Organism: Agromyces intestinalis (Prokaryotes > Bacteria > Actinomycetota > Agromyces)
The steps and any description are KEGG's general ones. This genome's genes are matched to them by orthology.
Only part of this genome's gene assignments is listed here.
Class: Metabolism > Energy metabolism

Carbon fixation is an important pathway for autotrophs living in various environments. Plants and cyanobacteria fix CO2 as organic compounds using solar energy mainly by the reductive pentose phosphate cycle (also called Calvin cycle, Calvin-Benson cycle, or Calvin-Benson-Bassham cycle). There are, at least, five additional carbon fixation pathways known to exist in autotrophic bacteria and archaea, which differ in reducing compounds, energy source, and oxygen sensitivity of enzymes. (i) The reductive citric acid cycle (Arnon-Buchanan cycle) is found in microaerophiles and anaerobes, such as green sulfur bacteria. In one complete turn of this cycle, four molecules of CO2 are fixed by the enzymes that are sensitive to oxygen, resulting in the production of one molecule of oxaloacetate, which is itself an intermediate of the cycle. (ii) The reductive acetyl-CoA pathway (Wood-Ljungdahl pathway) is found in strictly anaerobic bacteria and archaea (Proteobacteria, Planctomycetes, Spirochaetes, and Euryarchaeota), some of which are methane-forming. A bifunctional enzyme, carbon monoxide dehydrogenase/acetyl-CoA synthase, catalyzes the reactions from CO2 to CO and from CO2 to a methyl group, and then to generate acetyl-CoA. (iii) The 3-hydroxypropionate bicycle is found in some green non-sulphur bacteria of the family Chloroflexaceae. In one complete turn of this bicycle, three molecules of bicarbonate are converted into one molecule of pyruvate. In addition, this bicycle provides the secondary benefit of useful intermediates for biosynthesis: acetyl-CoA, glyoxylate, and succinyl-CoA. (iv) The hydroxypropionate-hydroxybutyrate cycle is found in aerobic Crenarchaeota, Acidianus, Metallosphaera, and Sulfolobales. Some of the intermediates and the carboxylation reactions are the same as in the 3-hydroxypropionate bicycle. One complete turn of this cycle generates two molecules of acetyl-CoA, one of which is reutilized in the the cycle and the other is removed for cell material biosynthesis. (v) The dicarboxylate-hydroxybutyrate cycle was named after its intermediates: succinate (a kind of dicarboxylate) and hydroxybutyrate. This cycle has been found only in Ignicoccus hospitals, a strictly anaerobic hyperthermophilic archaea. Recent genome study suggests that this cycle may exist in Desulfurococcales (to which Ignicoccus belongs) and Thermoproteales (a taxon close to the origin of archaea). The first half of the cycle, from acetyl-CoA to succinate-CoA, corresponds to the reductive citric acid cycle and the latter half of the cycle, from succinate-CoA to two molecules of acetyl-CoA, corresponds to the hydroxypropionate-hydroxybutyrate cycle.

## Reactions
Succinate <=> Fumarate. Quinone + Succinate <=> Hydroquinone + Fumarate (R02164, EC 1.3.5.1). Catalysed by succinate dehydrogenase flavoprotein subunit: FLP10_05305; succinate dehydrogenase cytochrome b subunit: sdhC (FLP10_03555).
Succinate => Succinyl-CoA. ATP + Succinate + CoA <=> ADP + Orthophosphate + Succinyl-CoA (R00405, EC 6.2.1.5). Catalysed by succinyl-CoA synthetase alpha subunit: sucD (FLP10_12985); succinyl-CoA synthetase beta subunit: sucC (FLP10_12980).
Isocitrate => cis-Aconitate. Isocitrate <=> cis-Aconitate + H2O (R01900, EC 4.2.1.3). Catalysed by aconitate hydratase A / 2-methylisocitrate dehydratase: acnA (FLP10_16440).
cis-Aconitate => Citrate. Citrate <=> cis-Aconitate + H2O (R01325, EC 4.2.1.3). Catalysed by aconitate hydratase A / 2-methylisocitrate dehydratase: acnA.
Acetate => Acetyl-CoA. ATP + Acetate + CoA <=> AMP + Diphosphate + Acetyl-CoA (R00235, EC 6.2.1.1). Catalysed by acetyl-CoA synthetase: acs (FLP10_03880), acs (FLP10_09880).
